Other glycan degradation - Mycoplasma leachii PG50
KEGG pathway mlc00511
Organism: Mycoplasma leachii PG50 (Prokaryotes > Bacteria > Mycoplasmatota > Mycoplasma)
Genes are placed on KEGG's reference pathway by orthology. The organism may not use every step.
Class: Metabolism > Glycan biosynthesis and metabolism

## Genes
  MSB_A0898: glycosyl hydrolase family 38 N-terminal domain protein [K01191; EC 3.2.1.24]
